Bacterial secretion system - Pseudoalteromonas distincta
KEGG pathway pdv03070
Organism: Pseudoalteromonas distincta (Prokaryotes > Bacteria > other Gammaproteobacteria > Pseudoalteromonas)
Genes are placed on KEGG's reference pathway by orthology. The organism may not use every step.
Class: Environmental Information Processing > Membrane transport

Gram-negative bacteria secrete a wide range of proteins whose functions include biogenesis of organelles, such as pilli and flagella, nutrient acquisition, virulence, and efflux of drugs and other toxins. Six distinct secretion systems have been shown to mediate protein export through the inner and outer membranes of Gram-negative bacteria. These pathways are highly conserved throughout the Gram-negative bacterial species. In Gram-positive bacteria, secreted proteins are commonly translocated across the single membrane by the Sec pathway or the two-arginine (Tat) pathway.

## Genes
- tolC (FFU37_12920): outer membrane channel protein TolC [K12340]
- gspD (FFU37_00100): type II secretion system protein GspD [K02453]
- gspC (FFU37_00095): type II secretion system protein GspC [K02452]
- gspF (FFU37_00110): type II secretion system protein GspF [K02455]
- gspG (FFU37_00115): type II secretion system protein GspG [K02456]
- gspH (FFU37_00120): type II secretion system protein GspH [K02457]
- gspI (FFU37_00125): type II secretion system protein GspI [K02458]
- gspJ (FFU37_00130): type II secretion system protein GspJ [K02459]
- FFU37_00135: general secretion pathway protein GspK [K02460]
- gspL (FFU37_00140): type II secretion system protein GspL [K02461]
- FFU37_00145: type II secretion system protein M [K02462]
- gspE (FFU37_00105): type II secretion system protein GspE [K02454; EC 7.4.2.8]
- secD (FFU37_05980): protein translocase subunit SecD [K03072]
- secD (FFU37_13700): protein translocase subunit SecD [K03072]
- secF (FFU37_05985): protein translocase subunit SecF [K03074]
- secF (FFU37_13695): protein translocase subunit SecF [K03074]
- secE (FFU37_16755): preprotein translocase subunit SecE [K03073]
- secG (FFU37_03605): preprotein translocase subunit SecG [K03075]
- secY (FFU37_14250): preprotein translocase subunit SecY [K03076]
- yajC (FFU37_13705): preprotein translocase subunit YajC [K03210]
- yidC (FFU37_15425): membrane protein insertase YidC [K03217]
- secA (FFU37_00430): preprotein translocase subunit SecA [K03070; EC 7.4.2.8]
- ftsY (FFU37_13535): signal recognition particle-docking protein FtsY [K03110]
- secB (FFU37_13485): protein-export chaperone SecB [K03071]
- FFU37_10515: signal recognition particle protein [K03106; EC 3.6.5.4]
- tatA (FFU37_15965): Sec-independent protein translocase subunit TatA [K03116]
- tatB (FFU37_15960): Sec-independent protein translocase subunit TatB [K03117]
- tatC (FFU37_15955): twin-arginine translocase subunit TatC [K03118]
